EMBL GEMs Amorphus coralli DSM 19760: Fatty acid activation
Organism: Amorphus coralli DSM 19760
3 reactions and 5 genes.
The model file names no subsystems; reactions are grouped by the subsystem or pathway that their identifiers have in BiGG, VMH, KEGG or MetaCyc, so a group may be only a fragment of its pathway.

1. Fatty acid  CoA ligase  hexadecanoate (FACOAL160), EC 6.2.1.3
   ATP + CoA + Hexadecanoate (n-C16:0) -> AMP + Palmitoyl-CoA (n-C16:0CoA) + Diphosphate  (cytosol)
   Genes: WP_018698413.1 or WP_018699170.1 or WP_018699256.1 or WP_018699507.1 or WP_083923468.1

2. Fatty acid  CoA ligase  hexadecenoate (FACOAL161)
   ATP + CoA + Hexadecenoate (n-C16:1) -> AMP + Hexadecenoyl-CoA (n-C16:1CoA) + Diphosphate  (cytosol)
   Genes: WP_018698413.1 or WP_018699256.1 or WP_083923468.1

3. Fatty acid  CoA ligase  octadecenoate (FACOAL181)
   ATP + CoA + Octadecenoate (n-C18:1) -> AMP + Octadecenoyl-CoA (n-C18:1CoA) + Diphosphate  (cytosol)
   Genes: WP_018698413.1 or WP_018699256.1 or WP_083923468.1